Biotin metabolism, including IMDs
Organism: Sus scrofa. WikiPathways WP5031.
This pathway was inferred from Homo sapiens pathway WP5031.gpml (WP5031_r140994) with a 90.0% conversion rate.
Classified as: 3-Methylcrotonyl-CoA carboxylase 1 deficiency; 3-Methylcrotonyl-CoA carboxylase 2 deficiency; 3-methylcrotonyl CoA carboxylase 1 deficiency pathway; biotinidase deficiency pathway; 3-Methylcrotonyl-CoA carboxylase deficiency; 3-methylcrotonyl CoA carboxylase 2 deficiency pathway; biotinidase deficiency; holocarboxylase synthetase deficiency; biotin metabolic pathway; holocarboxylase synthetase deficiency pathway; pyruvate carboxylase deficiency pathway; pyruvate carboxylase deficiency disease

An important cofactor for carboxylation reaction is the vitamin Biotin. Four carboxylase groups (ACC, MCC, PCC and PC) are activated by binding to biotin and forming holocarboxylases, which in turn are responsible for several metabolic conversion in the Fatty Acid Synthesis, Leucine catabolism, propanoate metabolism and gluconeogenesis. Except for the ACC conversion from acetyl-CoA to malonyl-CoA starting the fatty acid synthesis, all other three interactions are connected to disorders. Furthermore, one can distinguish two "multiple carboxylase defects" (MCDs), which are connected to the conversion of biocytin into biotin (BTD), or unbound biotin to one of the apocarboxylases (HCSD).


This pathway was inspired by Chapter 14 (edition 4) of the book of Blau (ISBN 3642403360 (978-3642403361)).

Interactions (the order is not curated; it follows the arrows of the diagram):
1. Free biotin is linked to Biotin (free pool)
2. Biotin (free pool) + Apo-ACC => holo-ACC (catalysed by HLCS; linked disease: Holocar- boxylase synthetase deficiency (HCSD); Rhea 23669)
3. Biotin (free pool) + Apo-PCC => holo-PCC (catalysed by HLCS; linked disease: Holocar- boxylase synthetase deficiency (HCSD); Rhea 11205)
4. Biotin (free pool) + Apo-MCC => holo-MCC (catalysed by HLCS; linked disease: Holocar- boxylase synthetase deficiency (HCSD); Rhea 24377)
5. Biotin (free pool) + Apo-PC => holo-PC (catalysed by HLCS; linked disease: Holocar- boxylase synthetase deficiency (HCSD); Rhea 11757)
6. holo-ACC + Dietary and other protein-bound biotin => Biocytin (catalysed by Proteolysis)
7. Biocytin => Biotin (free pool) + Lysine (catalysed by BTD; linked disease: Biotinidase deficiency (BTD); Rhea 13082; PMID 8930409)
8. holo-PCC + Dietary and other protein-bound biotin => Biocytin (catalysed by Proteolysis)
9. holo-MCC + Dietary and other protein-bound biotin => Biocytin (catalysed by Proteolysis)
10. holo-PC + Dietary and other protein-bound biotin => Biocytin (catalysed by Proteolysis)
11. Biotin binds MCCC1 [mitochondria]
12. MCCC1 [mitochondria] -> 3-methylcrotonyl- CoA carboxylase 1 deficiency (dashed line)
13. Leucine -> 3-methylcrotonyl-COA [mitochondria] (dashed line)
14. 3-methylcrotonyl-COA [mitochondria] => 3-methylglutaconyl-CoA [mitochondria] (catalysed by MCCC2 [mitochondria]; linked disease: 3-methylcrotonyl- CoA carboxylase 2 deficiency; Rhea 13590)
15. 3-methylglutaconyl-CoA [mitochondria] -> [Leucine Catabolism] (dashed line)
16. Propanoyl-CoA [mitochondria] => Methylmanoyl-CoA [mitochondria] (catalysed by PCCA:PCCB complex; linked disease: propionic- acedemia; Rhea 23721)
17. Methylmanoyl-CoA [mitochondria] -> [Propanoate metabolism] (dashed line)
18. Acetyl-CoA [mitochondria] => Malonyl-CoA (catalysed by ACACA, ACC2 (mitochondrial) [mitochondria]; Rhea 11309)
19. Malonyl-CoA -> [Fatty Acid Synthesis] (dashed line)
20. Pyruvate [mitochondria] => oxaloacetate [mitochondria] (catalysed by PC [mitochondria]; linked disease: Pyruvate carboxylase deficiency; Rhea 20845)
21. oxaloacetate [mitochondria] -> [Gluconeogenesis, Anaplerosis] (dashed line)

Genes and proteins (9): PC, MCCC1, BTD, HLCS, ACACA, ACC2 (mitochondrial), MCCC2, PCCA, PCCB

Metabolites: Pyruvate, Apo-ACC, Propanoyl-CoA, Leucine, oxaloacetate, 3-methylglutaconyl-CoA, 3-methylcrotonyl-COA, Dietary and other protein-bound biotin, Biocytin, Lysine, Free biotin, Acetyl-CoA, Biotin (free pool), Malonyl-CoA, holo-ACC, Apo-PCC, holo-PCC, Apo-MCC, holo-MCC, Apo-PC, holo-PC, Biotin, Methylmanoyl-CoA

Linked pathways: Fatty Acid Synthesis; Leucine Catabolism; Propanoate metabolism; Gluconeogenesis, Anaplerosis
Diagram labels: Apocarboxylases (ACC, MCC, PCC, PC); Holocarboxylases (ACC, MCC, PCC, PC); ACCs:; MCCs:; PCCs:; PC:; Mitochondria
Notes on components:
- Apo-ACC: aka apo-[methylmalonyl-CoA:pyruvate carboxytransferase]
- Propanoyl-CoA: aka propionyl-CoA
- PC: aka pyruvate carboxylase
- 3-methylglutaconyl-CoA: aka trans-3-methylglutaconyl-CoA
- 3-methylcrotonyl-COA: aka 3-methylbut-2-enoyl-CoA
- Biocytin: biotin covalantly bound to lysine
- HLCS: aka Holocarboxylase Synthetase
- ACACA: aka acetyl-CoA carboxylase
- ACC2 (mitochondrial): aka acetyl-CoA carboxylase
- [Propanoate metabolism]: aka Propionate metabolism
- holo-ACC: aka holo-[methylmalonyl-CoA:pyruvate carboxytransferase]
- Apo-PCC: aka apo-[propionyl-CoA:carbon-dioxide ligase (ADP-forming)]
- holo-PCC: aka holo-[propionyl-CoA:carbon-dioxide ligase (ADP-forming)]
- Apo-MCC: aka apo-[3-methylcrotonoyl-CoA:carbon-dioxide ligase (ADP-forming)]
- holo-MCC: aka holo-[3-methylcrotonoyl-CoA:carbon-dioxide ligase (ADP-forming)]
- Apo-PC: aka pyruvate carboxylase
- holo-PC: aka pyruvate carboxylase
Literature for components:
- BTD: PMID 8930409
References:
- Said HM (2012) Biotin: biochemical, physiological and clinical aspects. Subcell Biochem. PMID 22116691
- Hymes J et al. (1996) Biotinidase and its roles in biotin metabolism. Clin Chim Acta. PMID 8930409
- Nenad Blau et al. (2014) Physician's Guide to the Diagnosis, Treatment, and Follow-Up of Inherited Metabolic Diseases Springer. ISBN 9783642403361